MapMan bin: Lipid metabolism > fatty acid biosynthesis > endoplasmic reticulum-localized fatty acid elongase (FAE) system
Species: Ceratophyllum demersum
Database: MapMan bin assignment (PLAZA 5.0)
Identifier: 5.1.6
Parent bin: Lipid metabolism > fatty acid biosynthesis
Child terms with annotated genes: Lipid metabolism > fatty acid biosynthesis > endoplasmic reticulum-localized fatty acid elongase (FAE) system > fatty acid elongation complex (28); Lipid metabolism > fatty acid biosynthesis > endoplasmic reticulum-localized fatty acid elongase (FAE) system > very long chain fatty acid elongation (2)

Lipid metabolism > fatty acid biosynthesis > endoplasmic reticulum-localized fatty acid elongase (FAE) system > fatty acid elongation complex (28):
CDE01G0287 CDE02G0181 CDE02G1562 CDE02G2809 CDE03G0307 CDE04G0641 CDE04G1055 CDE05G0008 CDE05G0097 CDE05G0164 CDE05G1015 CDE05G1149 CDE05G2389 CDE05G3448 CDE06G0327 CDE06G0421 CDE06G0701 CDE06G1084 CDE06G2672 CDE08G0263 CDE09G1206 CDE11G0120 CDE11G0130 CDE11G0503 CDE11G0524
CDE11G0651 CDE11G0848 CDE11G0994

Lipid metabolism > fatty acid biosynthesis > endoplasmic reticulum-localized fatty acid elongase (FAE) system > very long chain fatty acid elongation (2):
CDE04G2779, CDE07G0899
